L-histidine degradation into L-glutamate in Jannaschia rubra

Class: Amino-acid degradation. Proteins placed by automatic annotation (unreviewed entries).

Sub-pathway: N-formimidoyl-L-glutamate from L-histidine
Step 1 of 3: histidine ammonia-lyase (EC 4.3.1.3). Genes: hutH (JAN5088_03479, A0A0M6XWL3)
  L-histidine = trans-urocanate + NH4(+) [RHEA:21232]
Step 2 of 3: urocanate hydratase (EC 4.2.1.49). Genes: hutU (JAN5088_03481, A0A0M6XX80)
  4-imidazolone-5-propanoate = trans-urocanate + H2O [RHEA:13101]
Step 3 of 3: imidazolonepropionase (EC 3.5.2.7). Genes: hutI (JAN5088_03478, A0A0M6XVC1)
  4-imidazolone-5-propanoate + H2O = N-formimidoyl-L-glutamate [RHEA:23660]
